# Amino acid metabolism > biosynthesis > pyruvate family > pyruvate-derived amino acids > acetolactate synthase complex

Organism: Secale cereale
Source: MapMan bin assignment (PLAZA 5.0)

Amino acid metabolism > biosynthesis > pyruvate family > pyruvate-derived amino acids > acetolactate synthase complex > catalytic subunit (2):
GWHGASIY010173, GWHGASIY033070

Amino acid metabolism > biosynthesis > pyruvate family > pyruvate-derived amino acids > acetolactate synthase complex > regulatory subunit (2):
GWHGASIY032127, GWHGASIY018854

Identifier: 4.1.3.2.1
Parent bin: Amino acid metabolism > biosynthesis > pyruvate family > pyruvate-derived amino acids
Child terms with annotated genes: Amino acid metabolism > biosynthesis > pyruvate family > pyruvate-derived amino acids > acetolactate synthase complex > catalytic subunit (2); Amino acid metabolism > biosynthesis > pyruvate family > pyruvate-derived amino acids > acetolactate synthase complex > regulatory subunit (2)
